One subsystem of AGORA2 Selenomonas bovis DSM 23594, a genome-scale metabolic model of Selenomonas bovis DSM 23594, version 2.01: 5 reactions and 6 genes.

1. D-Fructose 1-Phosphate D-Glyceraldehyde-3-Phosphate-Lyase, EC 4.1.2.13
   D-Fructose 1-phosphate ⇌ Dihydroxyacetone phosphate + D-Glyceraldehyde  (cytosol)
   Genes: F599_RS0100025

2. Hexokinase (D-Fructose:ATP), EC 2.7.1.1, 2.7.1.4
   ATP + D-Fructose → ADP + D-Fructose 6-phosphate + proton  (cytosol)

3. Mannose-6-Phosphate Isomerase, EC 5.3.1.8
   D-Mannose 6-phosphate ⇌ D-Fructose 6-phosphate  (cytosol)
   Genes: F599_RS0109345 or F599_RS0104905

4. Alpha-galactosidase (EC 3.2.1.22)
   Water + mannotriose (beta-1,4) ⇌ D-Galactose + Melibiose  (cytosol)
   Genes: F599_RS0106430

5. Phosphomannomutase, EC 5.4.2.8
   D-Mannose 1-phosphate ⇌ D-Mannose 6-phosphate  (cytosol)
   Genes: F599_RS0110670 or F599_RS0109300

Subsystem: Fructose and mannose metabolism